MapMan bin: Secondary metabolism > terpenoids > carotenoid biosynthesis > xanthophylls > carotenoid hydroxylase activities
Species: Tarenaya hassleriana
Database: MapMan bin assignment (PLAZA 5.0)
Identifier: 9.1.6.2.1
Parent bin: Secondary metabolism > terpenoids > carotenoid biosynthesis > xanthophylls
Child terms with annotated genes: Secondary metabolism > terpenoids > carotenoid biosynthesis > xanthophylls > carotenoid hydroxylase activities > carotenoid beta-ring hydroxylase (BCH) (2); Secondary metabolism > terpenoids > carotenoid biosynthesis > xanthophylls > carotenoid hydroxylase activities > carotenoid beta-ring hydroxylase (LUT5) (1); Secondary metabolism > terpenoids > carotenoid biosynthesis > xanthophylls > carotenoid hydroxylase activities > carotenoid epsilon-ring hydroxylase (LUT1) (1); Secondary metabolism > terpenoids > carotenoid biosynthesis > xanthophylls > carotenoid hydroxylase activities > carotenoid hydroxylase (1)

Secondary metabolism > terpenoids > carotenoid biosynthesis > xanthophylls > carotenoid hydroxylase activities > carotenoid beta-ring hydroxylase (BCH) (2):
- THA.LOC104800269
- THA.LOC104811957

Secondary metabolism > terpenoids > carotenoid biosynthesis > xanthophylls > carotenoid hydroxylase activities > carotenoid beta-ring hydroxylase (LUT5) (1):
THA.LOC104814399

Secondary metabolism > terpenoids > carotenoid biosynthesis > xanthophylls > carotenoid hydroxylase activities > carotenoid epsilon-ring hydroxylase (LUT1) (1):
- THA.LOC104818583

Secondary metabolism > terpenoids > carotenoid biosynthesis > xanthophylls > carotenoid hydroxylase activities > carotenoid hydroxylase (1):
- THA.LOC104808510
